# protein kinase C (PKC) signaling pathway

Organism: Rattus rattus
Source: Rat Genome Database Pathway Ontology annotations
Evidence codes: ISO sequence orthology

Protein kinase C constitutes a family of serine/threonine kinases activated by diacylglycerol (DAG) and calcium whose signal transduction plays important roles in many cellular processes. Ligand-activated G protein-coupled receptors, via the Galphaq pathway, stimulate phospholipase C, which cleaves PIP2 into DAG and IP3. IP3 promotes calcium release.

Genes annotated directly (30):
- Phlpp2 (PH domain and leucine rich repeat protein phosphatase 2): ISO PMID:18511290
- Pdpk1 (3-phosphoinositide dependent protein kinase 1): ISO PMID:19934406
- Plcb3 (phospholipase C beta 3): ISO PMID:17524618
- Fscn1 (fascin actin-bundling protein 1): ISO PMID:15380937
- Hsp90aa1 (heat shock protein 90 alpha family class A member 1): ISO PMID:19934406
- Prkcq (protein kinase C theta): ISO PMID:19934406
- Pard6a (par-6 family cell polarity regulator alpha): ISO PMID:16525119
- Prkcg (protein kinase C gamma): ISO PMID:19934406
- Cdc37 (cell division cycle 37, HSP90 cochaperone): ISO PMID:19934406
- Prkci (protein kinase C iota): ISO PMID:16525119
- Pard6g (par-6 family cell polarity regulator gamma): ISO PMID:16525119
- Ldb3 (LIM domain binding 3): ISO PMID:15380937
- Prkch (protein kinase C eta): ISO PMID:19934406; ISO PMID:9677361
- Fyn (FYN proto-oncogene, Src family tyrosine kinase): ISO PMID:15380937
- Prkcd (protein kinase C delta): ISO PMID:19934406
- Prkce (protein kinase C epsilon): ISO PMID:19934406
- Plcb4 (phospholipase C beta 4): ISO PMID:17524618
- Pard6b (par-6 family cell polarity regulator beta): ISO PMID:16525119
- Plcb1 (phospholipase C beta 1): ISO PMID:17524618
- Prkca (protein kinase C alpha): ISO PMID:19934406
- Btk (Bruton tyrosine kinase): ISO PMID:15380937
- Plcb2 (phospholipase C beta 2): ISO PMID:17524618
- Prkcb (protein kinase C beta): ISO PMID:19934406
- Copb1 (coat protein complex I subunit beta 1): ISO PMID:18491053
- Pcnt (pericentrin): ISO PMID:15380937
- Rasa1 (RAS p21 protein activator 1): ISO PMID:7588705
- Pard3 (par-3 family cell polarity regulator): ISO PMID:16525119
- Lck (LCK proto-oncogene, Src family tyrosine kinase): ISO PMID:15380937
- Rack1 (receptor for activated C kinase 1): ISO PMID:18491053
- Prkcz (protein kinase C zeta): ISO PMID:16525119; ISO PMID:20570724

Identifier: PW:0000840
Parent terms: is a signaling pathway involving second messengers; is a serine/threonine-specific kinase mediated signaling pathway
